Pathway: Pyrimidine metabolism - Caulobacter flavus
KEGG pathway cfh00240
Organism: Caulobacter flavus (Prokaryotes > Bacteria > Alphaproteobacteria > Caulobacter)
Projected from a reference pathway through KEGG orthologs, so not all of it need apply to this organism.
Class: Metabolism > Nucleotide metabolism

## Pyrimidine deoxyribonucleotide biosynthesis, UDP => dTTP (module M00938, complete in this genome)
1) UDP => dUDP. dUDP + Thioredoxin disulfide + H2O <=> Thioredoxin + UDP (R02018, EC 1.17.4.1). Catalysed by ribonucleoside-diphosphate reductase alpha chain: C1707_07660, C1707_17635; ribonucleoside-diphosphate reductase beta chain: C1707_07745.
2) dUDP <=> dUTP. ATP + dUDP <=> ADP + dUTP (R02331, EC 2.7.4.6). Catalysed by nucleoside-diphosphate kinase: C1707_17420.
3) dUTP => dUMP. dUTP + H2O <=> dUMP + Diphosphate (R02100, EC 3.6.1.23). Catalysed by dUTP diphosphatase: C1707_05635.
4) dUMP => dTMP. dUMP + 5,10-Methylenetetrahydrofolate <=> Dihydrofolate + dTMP (R02101, EC 2.1.1.45). Catalysed by thymidylate synthase: C1707_23870.
5) dTMP => dTDP. ATP + dTMP <=> ADP + dTDP (R02094, EC 2.7.4.9). Catalysed by dTMP kinase: C1707_17540.
6) dTDP <=> dTTP. ATP + dTDP <=> ADP + dTTP (R02093, EC 2.7.4.6). Catalysed by nucleoside-diphosphate kinase: C1707_17420.

## Pyrimidine ribonucleotide biosynthesis, UMP => UDP/UTP,CDP/CTP (module M00052, complete in this genome)
1) UMP <=> UDP. ATP + UMP <=> ADP + UDP (R00158, EC 2.7.4.22). Catalysed by uridylate kinase: C1707_17080.
2) UDP <=> UTP. ATP + UDP <=> ADP + UTP (R00156, EC 2.7.4.6). Catalysed by nucleoside-diphosphate kinase: C1707_17420.
3) UTP => CTP. ATP + UTP + Ammonia <=> ADP + Orthophosphate + CTP (R00571, EC 6.3.4.2). Catalysed by CTP synthase: C1707_18575. Alternatively: ATP + UTP + L-Glutamine + H2O <=> ADP + Orthophosphate + CTP + L-Glutamate (R00573, EC 6.3.4.2). Catalysed by CTP synthase: C1707_18575.
4) CTP <=> CDP. ATP + CDP <=> ADP + CTP (R00570, EC 2.7.4.6). Catalysed by nucleoside-diphosphate kinase: C1707_17420.

## Deoxyribonucleotide biosynthesis, ADP/GDP/CDP/UDP => dATP/dGTP/dCTP/dUTP (module M00053, complete in this genome)
1) ADP => dADP. dADP + Thioredoxin disulfide + H2O <=> Thioredoxin + ADP (R02017, EC 1.17.4.1). Catalysed by ribonucleoside-diphosphate reductase alpha chain: C1707_07660, C1707_17635; ribonucleoside-diphosphate reductase beta chain: C1707_07745.
2) dADP => dATP. ATP + dADP <=> ADP + dATP (R01137, EC 2.7.4.6). Catalysed by nucleoside-diphosphate kinase: C1707_17420.
3) New starting compound: GDP => dGDP. dGDP + Thioredoxin disulfide + H2O <=> GDP + Thioredoxin (R02019, EC 1.17.4.1). Catalysed by ribonucleoside-diphosphate reductase alpha chain: C1707_07660, C1707_17635; ribonucleoside-diphosphate reductase beta chain: C1707_07745.
4) dGDP => dGTP. ATP + dGDP <=> ADP + dGTP (R01857, EC 2.7.4.6). Catalysed by nucleoside-diphosphate kinase: C1707_17420.
5) New starting compound: CDP => dCDP. dCDP + Thioredoxin disulfide + H2O <=> Thioredoxin + CDP (R02024, EC 1.17.4.1). Catalysed by ribonucleoside-diphosphate reductase alpha chain: C1707_07660, C1707_17635; ribonucleoside-diphosphate reductase beta chain: C1707_07745.
6) dCDP <=> dCTP. ATP + dCDP <=> ADP + dCTP (R02326, EC 2.7.4.6). Catalysed by nucleoside-diphosphate kinase: C1707_17420.
7) New starting compound: UDP => dUDP. Reaction R02018 (C1707_07660, C1707_17635, C1707_07745), as in step 1 of module M00938.
8) dUDP <=> dUTP. Reaction R02331 (C1707_17420), as in step 2 of module M00938.

## De novo pyrimidine biosynthesis, glutamine (+ PRPP) => UMP (module M00051, partly present)
1) L-Glutamine => Carbamoyl phosphate. 2 ATP + L-Glutamine + HCO3- + H2O <=> 2 ADP + Orthophosphate + L-Glutamate + Carbamoyl phosphate (R00575, EC 6.3.5.5). Catalysed by carbamoyl-phosphate synthase large subunit: C1707_13080; carbamoyl-phosphate synthase small subunit: C1707_00430.
2) Carbamoyl phosphate => N-Carbamoyl-L-aspartate. Carbamoyl phosphate + L-Aspartate <=> Orthophosphate + N-Carbamoyl-L-aspartate (R01397, EC 2.1.3.2). Catalysed by aspartate carbamoyltransferase catalytic subunit: pyrB (C1707_22605).
3) N-Carbamoyl-L-aspartate <=> (S)-Dihydroorotate. (S)-Dihydroorotate + H2O <=> N-Carbamoyl-L-aspartate (R01993, EC 3.5.2.3). Catalysed by dihydroorotase: C1707_02950, C1707_22610.
4) (S)-Dihydroorotate <=> Orotate. (S)-Dihydroorotate + Quinone <=> Orotate + Hydroquinone (R01868, EC 1.3.5.2). Catalysed by dihydroorotate dehydrogenase: C1707_04015.
5) Orotate + 5-Phospho-alpha-D-ribose 1-diphosphate <=> Orotidine 5'-phosphate. Orotidine 5'-phosphate + Diphosphate <=> Orotate + 5-Phospho-alpha-D-ribose 1-diphosphate (R01870, EC 2.4.2.10). Catalysed by orotate phosphoribosyltransferase: pyrE (C1707_14500).
6) Orotidine 5'-phosphate => UMP. Orotidine 5'-phosphate <=> UMP + CO2 (R00965, EC 4.1.1.23). Catalysed by orotidine-5'-phosphate decarboxylase: C1707_05295.

## Pyrimidine degradation, uracil => 3-hydroxypropanoate (module M00939, partly present)
1) Uracil => (Z)-3-Ureidoacrylate peracid. Uracil + Reduced FMN + Oxygen <=> (Z)-3-Ureidoacrylate peracid + FMN (R09936, EC 1.14.99.46). Catalysed by pyrimidine oxygenase: rutA (C1707_01420), C1707_01770, C1707_03645.
2) (Z)-3-Ureidoacrylate peracid => (Z)-3-Peroxyaminoacrylate. (Z)-3-Ureidoacrylate peracid + H2O <=> (Z)-3-Peroxyaminoacrylate + Carbamate (R09947, EC 3.5.1.110). Catalysed by ureidoacrylate peracid hydrolase: rutB (C1707_01405), C1707_01765.
3) (Z)-3-Peroxyaminoacrylate <=> Aminoacrylate (R09982). Catalysed by aminoacrylate peracid reductase: rutC (C1707_01410).
4) Aminoacrylate => 3-Oxopropanoate. Aminoacrylate + H2O <=> 3-Oxopropanoate + Ammonia (R09983, EC 3.5.1.-). Catalysed by aminoacrylate hydrolase: rutD (C1707_01415).
5) 3-Oxopropanoate => 3-Hydroxypropanoate. 3-Hydroxypropanoate + NADP+ <=> 3-Oxopropanoate + NADPH + H+ (R09289, EC 1.1.1.-). Catalysed by 3-hydroxypropanoate dehydrogenase: C1707_06105.

## Further reactions
* Uracil => UMP. UMP + Diphosphate <=> Uracil + 5-Phospho-alpha-D-ribose 1-diphosphate (R00966, EC 2.4.2.9). Catalysed by uracil phosphoribosyltransferase: C1707_14720.
* UMP => Uridine. UMP + H2O <=> Uridine + Orthophosphate (R00963, EC 3.1.3.5). Catalysed by 5'/3'-nucleotidase: C1707_23250.
* dUMP => dUDP. ATP + dUMP <=> ADP + dUDP (R02098, EC 2.7.4.9). Catalysed by dTMP kinase: C1707_17540.
* dUMP => Deoxyuridine. dUMP + H2O <=> Deoxyuridine + Orthophosphate (R02102, EC 3.1.3.5, 3.1.3.89). Catalysed by 5'/3'-nucleotidase: C1707_23250; 5'-nucleotidase: C1707_20305.
* dTMP => Thymidine. dTMP + H2O <=> Thymidine + Orthophosphate (R01569, EC 3.1.3.5, 3.1.3.89). Catalysed by 5'/3'-nucleotidase: C1707_23250; 5'-nucleotidase: C1707_20305.
* dTTP => dTMP. dTTP + H2O <=> dTMP + Diphosphate (R11323, EC 3.6.1.9, 3.6.1.-). Catalysed by nucleoside triphosphate diphosphatase: C1707_18430; nucleoside triphosphate pyrophosphatase: C1707_05760, maf (C1707_24870).
* Ureidoacrylate => Aminoacrylate + Carbamate. Ureidoacrylate + H2O <=> Aminoacrylate + Carbamate (R09980, EC 3.5.1.110). Catalysed by ureidoacrylate peracid hydrolase: rutB, C1707_01765.
* UTP => UMP. UTP + H2O <=> UMP + Diphosphate (R00662, EC 3.6.1.9, 3.6.1.-). Catalysed by nucleoside triphosphate diphosphatase: C1707_18430; nucleoside triphosphate pyrophosphatase: C1707_05760, maf.
* CTP => CMP. CTP + H2O <=> CMP + Diphosphate (R00515, EC 3.6.1.9, 3.6.1.-). Catalysed by nucleoside triphosphate diphosphatase: C1707_18430; nucleoside triphosphate pyrophosphatase: C1707_05760, maf.
* CMP => Cytidine. CMP + H2O <=> Cytidine + Orthophosphate (R00511, EC 3.1.3.5). Catalysed by 5'/3'-nucleotidase: C1707_23250.
* CMP <=> CDP. ATP + CMP <=> ADP + CDP (R00512, EC 2.7.4.25). Catalysed by CMP/dCMP kinase: C1707_06230.
* dCMP => Deoxycytidine. dCMP + H2O <=> Deoxycytidine + Orthophosphate (R01664, EC 3.1.3.5, 3.1.3.89). Catalysed by 5'/3'-nucleotidase: C1707_23250; 5'-nucleotidase: C1707_20305.
* dCMP <=> dCDP. ATP + dCMP <=> ADP + dCDP (R01665, EC 2.7.4.25). Catalysed by CMP/dCMP kinase: C1707_06230.
* 2'-Deoxy-5-hydroxymethylcytidine-5'-diphosphate => 2'-Deoxy-5-hydroxymethylcytidine-5'-triphosphate. 2'-Deoxy-5-hydroxymethylcytidine-5'-diphosphate + ATP <=> 2'-Deoxy-5-hydroxymethylcytidine-5'-triphosphate + ADP (R00139, EC 2.7.4.6). Catalysed by nucleoside-diphosphate kinase: C1707_17420.
* Deoxycytidine => Deoxyuridine. Deoxycytidine + H2O <=> Deoxyuridine + Ammonia (R02485, EC 3.5.4.5). Catalysed by cytidine deaminase: cdd (C1707_00580).
* dCTP => dUTP. dCTP + H2O <=> dUTP + Ammonia (R02325, EC 3.5.4.13). Catalysed by dCTP deaminase: C1707_23510.
* Cytidine => Uridine. Cytidine + H2O <=> Uridine + Ammonia (R01878, EC 3.5.4.5). Catalysed by cytidine deaminase: cdd.
* 2',3'-Cyclic UMP => 3'-UMP. 2',3'-Cyclic UMP + H2O <=> 3'-UMP (R03538, EC 3.1.4.16). Catalysed by 2',3'-cyclic-nucleotide 2'-phosphodiesterase: C1707_25745.
* 3'-UMP => Uridine. 3'-UMP + H2O <=> Uridine + Orthophosphate (R01877, EC 3.1.3.6). Catalysed by 5'/3'-nucleotidase: C1707_23250.
* 2',3'-Cyclic CMP => 3'-CMP. 2',3'-Cyclic CMP + H2O <=> 3'-CMP (R03929, EC 3.1.4.16). Catalysed by 2',3'-cyclic-nucleotide 2'-phosphodiesterase: C1707_25745.
* 3'-CMP => Cytidine. 3'-CMP + H2O <=> Cytidine + Orthophosphate (R02370, EC 3.1.3.6). Catalysed by 5'/3'-nucleotidase: C1707_23250.

## Modules complete in this genome
* Pyrimidine ribonucleotide biosynthesis, UMP => UDP/UTP,CDP/CTP (M00052)
* Deoxyribonucleotide biosynthesis, ADP/GDP/CDP/UDP => dATP/dGTP/dCTP/dUTP (M00053)
* Pyrimidine deoxyribonucleotide biosynthesis, UDP => dTTP (M00938)
